Organism: Kribbella antibiotica. Proteins placed by automatic annotation (unreviewed entries).

Sub-pathway: CDP-diacylglycerol from sn-glycerol 3-phosphate
Step 3 of 3: phosphatidate cytidylyltransferase (EC 2.7.7.41). Genes: E1263_29100 (A0A4R4Z339)
  a 1,2-diacyl-sn-glycero-3-phosphate + CTP + H(+) = a CDP-1,2-diacyl-sn-glycerol + diphosphate [RHEA:16229]

Pathway: CDP-diacylglycerol biosynthesis (phospholipid metabolism) in Kribbella antibiotica.
